# Exopolysaccharide biosynthesis - Pseudosulfitobacter sp. DSM 107133
KEGG pathway psdm00543
Organism: Pseudosulfitobacter sp. DSM 107133
The steps and any description are KEGG's general ones. This genome's genes are matched to them by orthology.
Only part of this genome's gene assignments is listed here.
Class: Metabolism > Glycan biosynthesis and metabolism

Genes
cysE (DSM107133_01580): serine O-acetyltransferase [K00640; EC 2.3.1.30]
